A KEGG organism pathway
Organism: Arachis duranensis (Eukaryotes > Plants > Eudicots > Pea family)
Derived from the reference map by orthology, which does not show that the pathway is active here.
Only part of this genome's gene assignments is listed here.

Genes
- 107459049: guanine nucleotide-binding protein subunit beta [K04536]
- 107476680: guanine nucleotide-binding protein subunit beta-1 [K04536]
- 107461109: heptahelical transmembrane protein 4 [K07297]
- 107479577: heptahelical transmembrane protein 2 [K07297]
- 107475425: solute carrier family 40 (iron-regulated transporter), member 1 [K14685]

Name of this pathway: Hormone signaling - Arachis duranensis
KEGG pathway adu04081
Class: Environmental Information Processing > Signaling molecules and interaction
